Pathway: Penicillin and cephalosporin biosynthesis - Streptomyces xiamenensis
KEGG pathway sxi00311
Organism: Streptomyces xiamenensis (Prokaryotes > Bacteria > Actinomycetota > Streptomyces)
Genes are placed on KEGG's reference pathway by orthology. The organism may not use every step.
Class: Metabolism > Biosynthesis of other secondary metabolites

Reactions:
* Cephalosporin C => Deacetylcephalosporin C. Cephalosporin C + H2O <=> Deacetylcephalosporin C + Acetate (R03062, EC 3.1.1.41). Catalysed by cephalosporin-C deacetylase: SXIM_41590, SXIM_01740.
* Cephalosporin C => (7R)-7-(5-Carboxy-5-oxopentanoyl)aminocephalosporinate. Cephalosporin C + H2O + Oxygen <=> (7R)-7-(5-Carboxy-5-oxopentanoyl)aminocephalosporinate + Ammonia + Hydrogen peroxide (R07400, EC 1.4.3.3). Catalysed by D-amino-acid oxidase: SXIM_01840.
* Penicillin => 6-Aminopenicillanate. Penicillin + H2O <=> Carboxylate + 6-Aminopenicillanate (R02170, EC 3.5.1.11). Catalysed by penicillin G amidase: SXIM_20060.
* Penicillin => Penicilloic acid. Penicillin + H2O <=> Penicilloic acid (R06363, EC 3.5.2.6). Catalysed by beta-lactamase class A: SXIM_52910, SXIM_52930.
